One subsystem of AGORA2 Clostridium asparagiforme DSM 15981, a genome-scale metabolic model of Clostridium asparagiforme DSM 15981, version 2.01: 6 reactions and 17 genes.

1. D-alanine transaminase, EC 2.6.1.21
   2-Oxoglutarate + D-alanine <=> D-Glutamate + Pyruvate  (cytosol)
   Genes: 518636.5.peg.3314
   MetaNetX MNXR629

2. Glutamine Synthetase, EC 6.3.1.2
   ATP + L-glutamate + Ammonium => ADP + L-glutamine + H+ + phosphate  (cytosol)
   Genes: 518636.5.1309_18.peg or 518636.5.1893_18.peg or 518636.5.301_19.peg or 518636.5.4674_19.peg
   Rhea 16172; KEGG R00253; MetaNetX MNXR100024

3. L-Glutamate:NADP+ oxidoreductase (transaminating), EC 1.4.1.13
   2 L-glutamate + NADP+ <=> 2-Oxoglutarate + L-glutamine + H+ + NADPH  (cytosol)
   Genes: (518636.5.peg.1446 and 518636.5.peg.1680) or (518636.5.peg.1446 and 518636.5.peg.1680 and 518636.5.peg.3331 and 518636.5.peg.4672 and 518636.5.peg.4673) or (518636.5.peg.1446 and 518636.5.peg.5032) or (518636.5.peg.1680 and 518636.5.peg.3331) or (518636.5.peg.3331 and 518636.5.peg.5032) or (518636.5.peg.4672 and 518636.5.peg.4673) or (518636.5.peg.4673 and 518636.5.peg.5032)
   MetaNetX MNXR31609

4. glutamate dehydrogenase (NADP), EC 1.4.1.4
   L-glutamate + H2O + NADP+ <=> 2-Oxoglutarate + H+ + NADPH + Ammonium  (cytosol)
   Genes: 518636.5.175_8.peg
   MetaNetX MNXR82980

5. glutamate synthase (NADH2), EC 1.4.1.13
   2-Oxoglutarate + L-glutamine + H+ + NADH => 2 L-glutamate + NAD+  (cytosol)
   Genes: 518636.5.1680_2.peg or 518636.5.3331_1.peg or 518636.5.4672_2.peg or 518636.5.4673_1.peg or 518636.5.5032_2.peg
   MetaNetX MNXR31608

6. glutamate synthase (NADPH), EC 1.4.1.13
   2-Oxoglutarate + L-glutamine + H+ + NADPH => 2 L-glutamate + NADP+  (cytosol)
   Genes: (518636.5.peg.4672 or 518636.5.peg.3331) and (518636.5.peg.1446 or 518636.5.peg.1680 or 518636.5.peg.4673 or 518636.5.peg.5032)

Subsystem: Glutamate metabolism